Organism: Oryza alta
Source: MapMan bin assignment (PLAZA 5.0)

Genes assigned to this bin (6):
GWHGAZTO012360 GWHGAZTO016865 GWHGAZTO039809 GWHGAZTO064445 GWHGAZTO068610 GWHGAZTO088570

MapMan bin: Protein modification > lipidation > Cys-linked S-acylation > protein S-acyltransferase
Identifier: 18.3.3.1
Parent bin: Protein modification > lipidation > Cys-linked S-acylation
